Organism: Terrilactibacillus tamarindi. Proteins placed by automatic annotation (unreviewed entries).

Sub-pathway: FMN from riboflavin (ATP route)
Step 1 of 1: riboflavin kinase (EC 2.7.1.26); FAD synthase (EC 2.7.7.2). Genes: GMB86_09480 (A0A6N8CT59)
  riboflavin + ATP = FMN + ADP + H(+) [RHEA:14357]
  FMN + ATP + H(+) = FAD + diphosphate [RHEA:17237]

Pathway: FMN biosynthesis (cofactor biosynthesis) in Terrilactibacillus tamarindi.
